RNA degradation - Parageobacillus caldoxylosilyticus
KEGG pathway pcal03018
Organism: Parageobacillus caldoxylosilyticus (Prokaryotes > Bacteria > Bacilli > Parageobacillus)
Derived from the reference map by orthology, which does not show that the pathway is active here.
Class: Genetic Information Processing > Folding, sorting and degradation

The correct processing, quality control and turnover of cellular RNA molecules are critical to many aspects in the expression of genetic information. In eukaryotes, two major pathways of mRNA decay exist and both pathways are initiated by poly(A) shortening of the mRNA. In the 5' to 3' pathway, this is followed by decapping which then permits the 5' to 3' exonucleolytic degradation of transcripts. In the 3' to 5' pathway, the exosome, a large multisubunit complex, plays a key role. The exosome exists in archaeal cells, too. In bacteria, endoribonuclease E, a key enzyme involved in RNA decay and processing, organizes a protein complex called degradosome. RNase E or R interacts with the phosphate-dependent exoribonuclease polynucleotide phosphorylase, DEAD-box helicases, and additional factors in the RNA-degrading complex.

Genes
- pfkA (BV455_02590): 6-phosphofructokinase [K00850; EC 2.7.1.11]
- pnp (BV455_00604): Polyribonucleotide nucleotidyltransferase [K00962; EC 2.7.7.8]
- eno (BV455_02241): Enolase [K01689; EC 4.2.1.11]
- recQ (BV455_03162): ATP-dependent DNA helicase RecQ [K03654; EC 5.6.2.4]
- hfq (BV455_00539): host factor-I protein [K03666]
- dnaK (BV455_02835): molecular chaperone DnaK [K04043]
- groL (BV455_01485): 60 kDa chaperonin [K04077; EC 5.6.1.7]
- cshA (BV455_01521): DEAD-box ATP-dependent RNA helicase CshA [K05592; EC 5.6.2.7]
- rnr (BV455_02246): Ribonuclease R [K12573; EC 3.1.13.1]
- rnjB (BV455_00595): ribonuclease J [K12574; EC 3.1.-.-]
- rnjA (BV455_00813): ribonuclease J [K12574; EC 3.1.-.-]
- rny (BV455_00577): ribonucrease Y [K18682; EC 3.1.-.-]
